Biotin biosynthesis in Streptomyces murinus

Class: Cofactor biosynthesis. Proteins placed by automatic annotation (unreviewed entries).

Sub-pathway: 7,8-diaminononanoate from 8-amino-7-oxononanoate (SAM route)
Step 1 of 1: adenosylmethionine--8-amino-7-oxononanoate transaminase (EC 2.6.1.62). Genes: bioA (HDA42_001435, A0A7W3RJP6)
  (8S)-8-amino-7-oxononanoate + S-adenosyl-L-methionine = S-adenosyl-4-methylsulfanyl-2-oxobutanoate + (7R,8S)-7,8-diammoniononanoate [RHEA:16861]

Sub-pathway: biotin from 7,8-diaminononanoate
Step 1 of 2: dethiobiotin synthase (EC 6.3.3.3). Genes: bioD (HDA42_001436, A0A7W3RKD4)
  (7R,8S)-7,8-diammoniononanoate + CO2 + ATP = (4R,5S)-dethiobiotin + ADP + phosphate + 3 H(+) [RHEA:15805]
Step 2 of 2: biotin synthase (EC 2.8.1.6). Genes: bioB (HDA42_001434, A0A7W3NKM6)
  (4R,5S)-dethiobiotin + (sulfur carrier)-SH + 2 reduced [2Fe-2S]-[ferredoxin] + 2 S-adenosyl-L-methionine = (sulfur carrier)-H + biotin + 2 5'-deoxyadenosine + 2 L-methionine + 2 oxidized [2Fe-2S]-[ferredoxin] [RHEA:22060]
